# Polyketide sugar unit biosynthesis - Pseudarthrobacter sulfonivorans
KEGG pathway psul00523
Organism: Pseudarthrobacter sulfonivorans (Prokaryotes > Bacteria > Actinomycetota > Pseudarthrobacter)
Derived from the reference map by orthology, which does not show that the pathway is active here.
Class: Metabolism > Metabolism of terpenoids and polyketides

[dTDP-L-Rha biosynthesis, Glc-1P => dTDP-L-Rha (module M00793, complete in this genome)]
(1) D-Glucose 1-phosphate => dTDP-glucose. dTTP + D-Glucose 1-phosphate <=> Diphosphate + dTDP-glucose (R02328, EC 2.7.7.24). Catalysed by glucose-1-phosphate thymidylyltransferase: AU252_18385.
(2) dTDP-glucose => dTDP-4-oxo-6-deoxy-D-glucose. dTDP-glucose <=> dTDP-4-oxo-6-deoxy-D-glucose + H2O (R06513, EC 4.2.1.46). Catalysed by dTDP-glucose 4,6-dehydratase: AU252_18380.
(3) dTDP-4-oxo-6-deoxy-D-glucose <=> dTDP-4-dehydro-beta-L-rhamnose (R06514, EC 5.1.3.13). Catalysed by dTDP-4-dehydrorhamnose 3,5-epimerase/reductase: AU252_18375.
(4) dTDP-4-dehydro-beta-L-rhamnose => dTDP-L-rhamnose. dTDP-L-rhamnose + NADP+ <=> dTDP-4-dehydro-beta-L-rhamnose + NADPH + H+ (R02777, EC 1.1.1.133). Catalysed by dTDP-4-dehydrorhamnose 3,5-epimerase/reductase: AU252_18375.

[Modules complete in this genome]
  dTDP-L-Rha biosynthesis, Glc-1P => dTDP-L-Rha (M00793)
